One subsystem of Gut microbiome atlas model msp_0487, a genome-scale metabolic model of unclassified Clostridiales 5 (metagenomic species pangenome msp_0487): 3 reactions.
The model file names no subsystems; reactions are grouped by the subsystem or pathway that their identifiers have in BiGG, VMH, KEGG or MetaCyc, so a group may be only a fragment of its pathway.

1. (S)-3-Hydroxy-3-methylglutaryl-CoA acetoacetate-lyase, EC 4.1.3.4
   HMG-CoA <=> Acetyl-CoA + Acetoacetate  (cytosol)

2. Succinyl-CoA:3-oxo-acid CoA-transferase, EC 2.8.3.5
   Succinyl-CoA + Acetoacetate <=> Succinate + Acetoacetyl-CoA  (cytosol)

3. (R)-3-Hydroxybutanoate:NAD+ oxidoreductase, EC 1.1.1.30
   NAD + (R)-3-Hydroxybutanoate <=> NADH + H+ + Acetoacetate  (cytosol)

Subsystem: Synthesis and degradation of ketone bodies